Organism: Gorilla gorilla gorilla. Proteins placed by automatic annotation (unreviewed entries).

Sub-pathway: L-seryl-tRNA(Sec) from L-serine and tRNA(Sec)
Step 1 of 1: serine--tRNA ligase (EC 6.1.1.11). Genes: SARS1 (G3QHA2)
  tRNA(Ser) + L-serine + ATP = L-seryl-tRNA(Ser) + AMP + diphosphate + H(+) [RHEA:12292]
  tRNA(Sec) + L-serine + ATP = L-seryl-tRNA(Sec) + AMP + diphosphate + H(+) [RHEA:42580]
Step 1 of 1: serine--tRNA ligase (EC 6.1.1.11). Genes: SARS2 (G3QJ75)
  tRNA(Sec) + L-serine + ATP = L-seryl-tRNA(Sec) + AMP + diphosphate + H(+) [RHEA:42580]
  tRNA(Ser) + L-serine + ATP = L-seryl-tRNA(Ser) + AMP + diphosphate + H(+) [RHEA:12292]

Sub-pathway: selenocysteinyl-tRNA(Sec) from L-seryl-tRNA(Sec) (archaeal/eukaryal route)
Step 2 of 2: O-phospho-L-seryl-tRNA(Sec):L-selenocysteinyl-tRNA synthase (EC 2.9.1.2). Genes: SEPSECS (G3RRL9)
  O-phospho-L-seryl-tRNA(Sec) + selenophosphate + H2O = L-selenocysteinyl-tRNA(Sec) + 2 phosphate [RHEA:25041]

Not placed at a step:
Other members. Genes: SARS2 (A0A2I2Y1Z3)

Pathway: selenocysteinyl-tRNA(Sec) biosynthesis (aminoacyl-trna biosynthesis) in Gorilla gorilla gorilla.
